Lipopolysaccharide biosynthesis - Prosopis cineraria
KEGG pathway pcin00540
Organism: Prosopis cineraria (Eukaryotes > Plants > Eudicots > Pea family)
Projected from a reference pathway through KEGG orthologs, so not all of it need apply to this organism.
Class: Metabolism > Glycan biosynthesis and metabolism

Lipopolysaccharide (LPS) is the major component of the outer membrane of Gram-negative bacteria consisting of three domains: a hydrophobic anchor called lipid A, a non-repeating core oligosaccharide (OS) and a repetitive glycan polymer called O-antigen or O-polysaccharide (O-PS). The enzymes for the biosynthesis of lipid A are well conserved among Gram-negative bacterial species. The core OS connecting lipid A with O-antigen is divided into inner and outer parts. Five core types, K-12 and R1-R4, are identified in Escherichia coli, with the common inner part composed of Kdo (ketodeoxyoctulosonic acid) and Hep (heptose) residues and the outer part made of various sugar residues. O-antigen is the most variable part used for serotyping of pathogenic Escherichia coli, where about 170 types are known. All three domains are involved in toxicity, pathogenicity, antimicrobial resistance and other activities.

KDO2-lipid A biosynthesis, Raetz pathway, LpxL-LpxM type (module M00060, partly present):
(1) UDP-N-acetyl-alpha-D-glucosamine => UDP-3-O-(3-hydroxytetradecanoyl)-N-acetylglucosamine. (3R)-3-Hydroxytetradecanoyl-[acyl-carrier protein] + UDP-N-acetyl-alpha-D-glucosamine <=> Acyl-carrier protein + UDP-3-O-(3-hydroxytetradecanoyl)-N-acetylglucosamine (R04567, EC 2.3.1.129). Catalysed by UDP-N-acetylglucosamine acyltransferase: 129292322, 129293470.
(2) UDP-3-O-(3-hydroxytetradecanoyl)-N-acetylglucosamine => UDP-3-O-(3-hydroxytetradecanoyl)-D-glucosamine. UDP-3-O-(3-hydroxytetradecanoyl)-N-acetylglucosamine + H2O <=> UDP-3-O-(3-hydroxytetradecanoyl)-D-glucosamine + Acetate (R04587, EC 3.5.1.108). Catalysed by UDP-3-O-[3-hydroxymyristoyl] N-acetylglucosamine deacetylase: 129322999.
(3) UDP-3-O-(3-hydroxytetradecanoyl)-D-glucosamine => UDP-2,3-bis(3-hydroxytetradecanoyl)glucosamine. UDP-3-O-(3-hydroxytetradecanoyl)-D-glucosamine + (3R)-3-Hydroxytetradecanoyl-[acyl-carrier protein] <=> UDP-2,3-bis(3-hydroxytetradecanoyl)glucosamine + Acyl-carrier protein (R04550, EC 2.3.1.191). Catalysed by UDP-3-O-[3-hydroxymyristoyl] glucosamine N-acyltransferase: 129286980.
(4) UDP-2,3-bis(3-hydroxytetradecanoyl)glucosamine => Lipid X. Reaction R04549. No gene is listed for this step.
(5) UDP-2,3-bis(3-hydroxytetradecanoyl)glucosamine + Lipid X => Lipid A disaccharide. UDP-2,3-bis(3-hydroxytetradecanoyl)glucosamine + Lipid X <=> UDP + Lipid A disaccharide (R04606, EC 2.4.1.182). Catalysed by lipid-A-disaccharide synthase: 129291021.
(6) Lipid A disaccharide => 2,3,2'3'-Tetrakis(3-hydroxytetradecanoyl)-D-glucosaminyl-1,6-beta-D-glucosamine 1,4'-bisphosphate. ATP + Lipid A disaccharide <=> ADP + 2,3,2'3'-Tetrakis(3-hydroxytetradecanoyl)-D-glucosaminyl-1,6-beta-D-glucosamine 1,4'-bisphosphate (R04657, EC 2.7.1.130). Catalysed by tetraacyldisaccharide 4'-kinase: 129295969, 129318685.
(7) 2,3,2'3'-Tetrakis(3-hydroxytetradecanoyl)-D-glucosaminyl-1,6-beta-D-glucosamine 1,4'-bisphosphate => 3-Deoxy-D-manno-octulosonyl-lipid IV(A). 2,3,2'3'-Tetrakis(3-hydroxytetradecanoyl)-D-glucosaminyl-1,6-beta-D-glucosamine 1,4'-bisphosphate + CMP-3-deoxy-D-manno-octulosonate <=> 3-Deoxy-D-manno-octulosonyl-lipid IV(A) + CMP (R04658, EC 2.4.99.12). Catalysed by 3-deoxy-D-manno-octulosonic-acid transferase: 129305069.
(8) 3-Deoxy-D-manno-octulosonyl-lipid IV(A) => KDO2-lipid IVA. 3-Deoxy-D-manno-octulosonyl-lipid IV(A) + CMP-3-deoxy-D-manno-octulosonate <=> KDO2-lipid IVA + CMP (R05074, EC 2.4.99.13). Catalysed by 3-deoxy-D-manno-octulosonic-acid transferase: 129305069.
(9) KDO2-lipid IVA => Lauroyl-KDO2-lipid IV(A). Reaction R05146. No gene is listed for this step.
(10) Lauroyl-KDO2-lipid IV(A) => KDO2-lipid A. Reaction R05075. No gene is listed for this step.

Further reactions:
  3-Deoxy-D-manno-octulosonyl-lipid IV(A) + CMP-3-deoxy-D-manno-octulosonate <=> Di[3-deoxy-D-manno-octulosonyl]-lipid IV(A) + CMP (R06285, EC 2.4.99.13). Catalysed by 3-deoxy-D-manno-octulosonic-acid transferase: 129305069.
